Organism: Pseudalgibacter alginicilyticus. Proteins placed by automatic annotation (unreviewed entries).

Sub-pathway: L-tryptophan from chorismate
Step 2 of 5: anthranilate phosphoribosyltransferase (EC 2.4.2.18). Genes: trpD (APS56_14950, A0A0P0DE01)
  N-(5-phospho-beta-D-ribosyl)anthranilate + diphosphate = 5-phospho-alpha-D-ribose 1-diphosphate + anthranilate [RHEA:11768]
Step 3 of 5: phosphoribosylanthranilate isomerase (EC 5.3.1.24). Genes: trpF (APS56_14940, A0A0P0DBP7)
  N-(5-phospho-beta-D-ribosyl)anthranilate = 1-(2-carboxyphenylamino)-1-deoxy-D-ribulose 5-phosphate [RHEA:21540]
Step 4 of 5: indole-3-glycerol-phosphate synthase (EC 4.1.1.48). Genes: trpC (APS56_14945, A0A0P0D889)
  1-(2-carboxyphenylamino)-1-deoxy-D-ribulose 5-phosphate + H(+) = (1S,2R)-1-C-(indol-3-yl)glycerol 3-phosphate + CO2 + H2O [RHEA:23476]
Step 5 of 5: tryptophan synthase (EC 4.2.1.20). Genes: trpB (APS56_14935, A0A0P0CPG6), trpA (APS56_14930, A0A0P0D5Y4), trpB (APS56_12435, A0A0P0DAH8)
  (1S,2R)-1-C-(indol-3-yl)glycerol 3-phosphate + L-serine = D-glyceraldehyde 3-phosphate + L-tryptophan + H2O [RHEA:10532]

Pathway: L-tryptophan biosynthesis (amino-acid biosynthesis) in Pseudalgibacter alginicilyticus.
